Calvin cycle

Organism: Panicum hallii ("FIL2")
Source: Plant Reactome R-PHA-1119519; GO: reductive pentose-phosphate cycle (GO:0019253)

Inferred computationally, by protein orthology, from the curated rice pathway; names of forms and residue numbers follow that pathway's proteins.

Part of: Carbohydrate metabolism

Steps (the source gives no order; links and order are inferred where one step's product is used by another):

1. Sedoheptulose-bisphosphatase
Reaction: H2O + D-sedoheptulose-1,7-bisphosphate -> Pi + D-sedoheptulose-7-phosphate
Compartment: plastid stroma
Catalyst: GQ55_5G089200, sedoheptulose-bisphosphatase activity (EC 3.1.3.37)
Where:
  D-sedoheptulose-1,7-bisphosphate = sedoheptulose 1,7-bisphosphate(4-)
  D-sedoheptulose-7-phosphate = sedoheptulose 7-phosphate(2-)
Followed by: step 2

2. Transketolase
Reaction: D-glyceraldehyde-3-phosphate + D-sedoheptulose-7-phosphate -> D-ribose-5-phosphate + D-xylulose-5-phosphate
Compartment: plastid stroma
Catalyst: transketolase, transketolase activity (EC 2.2.1.1)
Where:
  D-glyceraldehyde-3-phosphate = glyceraldehyde 3-phosphate
  D-ribose-5-phosphate = aldehydo-D-ribose 5-phosphate
  transketolase = any of GQ55_4G348900, GQ55_7G055200
Followed by: step 12, step 3

3. Ribose 5-phosphate epimerase
Reaction: D-ribose-5-phosphate -> D-ribulose-5-phosphate
Compartment: plastid stroma
Catalyst: Ribose-5-phosphate isomerase, ribose-5-phosphate isomerase activity (EC 5.3.1.6)
Where:
  Ribose-5-phosphate isomerase = any of GQ55_9G062000, GQ55_2G041500, Homologues of ribose-5-phosphate isomerase A (LOC_OS04G24140.1)
  Homologues of ribose-5-phosphate isomerase A (LOC_OS04G24140.1) = any of GQ55_7G085800, GQ55_3G245500
Followed by: step 4

4. Phosphoribulokinase
Reaction: D-ribulose-5-phosphate + ATP -> D-ribulose-1,5-bisphosphate + ADP
Compartment: plastid stroma
Catalyst: GQ55_1G351800, phosphoribulokinase activity (EC 2.7.1.19)
Where:
  D-ribulose-1,5-bisphosphate = D-ribose 1,5-bisphosphate
Followed by: step 5

5. Ribulose-bisphosphate carboxylase
Reaction: D-ribulose-1,5-bisphosphate + CO2 + H2O -> 3PG + H+
Compartment: plastid stroma
Catalyst: Homologues of ribulose bisphosphate carboxylase small chain (LOC_OS12G17600.1), ribulose-bisphosphate carboxylase activity (EC 4.1.1.39)
Where:
  3PG = 3-phosphonato-D-glycerate(3-)
  Homologues of ribulose bisphosphate carboxylase small chain (LOC_OS12G17600.1) = any of GQ55_3G298700, GQ55_3G382100, GQ55_3G380700, GQ55_3G298600, GQ55_3G298400
Followed by: step 6

6. 1,3-bisphospho-D-glycerate + ADP <=> 3-phosphoglycerate + ATP
Reaction: 3PG + ATP -> ADP + 1,3-Bisphospho-D-glycerate
Compartment: plastid stroma
Catalyst: phosphoglycerate kinase, phosphoglycerate kinase activity (EC 2.7.2.3)
Where:
  1,3-Bisphospho-D-glycerate = 3-phosphonato-D-glyceroyl phosphate(4-)
  phosphoglycerate kinase = any of GQ55_1G050200, GQ55_4G053100
Follows, from another pathway: D-glyceraldehyde 3-phosphate + NAD+ + orthophosphate <=> 1,3-bisphospho-D-glycerate + NADH + H+ [cytosol] (in Cytosolic glycolysis)
Followed by: step 7

7. Glyceraldehyde-3-phosphate dehydrogenase (NAD(P)) (phosphorylating)
Reaction: 1,3-Bisphospho-D-glycerate + NAD(P)H -> D-glyceraldehyde-3-phosphate + NAD(P)+ + Pi
Compartment: plastid stroma
Catalyst: GQ55_7G167700, glyceraldehyde-3-phosphate dehydrogenase (phosphorylating, [NAD(P)+] ) activity (EC 1.2.1.59)
Where:
  NAD(P)H = any of NADH, NADPH
  NAD(P)+ = any of NAD+, NADP+
Follows, from another pathway: 1,3-bisphospho-D-glycerate + ADP <=> 3-phosphoglycerate + ATP [cytosol] (in Cytosolic glycolysis)
Followed by: step 2, step 8, step 9, step 11

8. D-glyceraldehyde 3-phosphate <=> dihydroxyacetone phosphate
Reaction: D-glyceraldehyde-3-phosphate -> DHAP
Compartment: plastid stroma
Catalyst: Triosephosphate isomerase, triose-phosphate isomerase activity (EC 5.3.1.1)
Where:
  DHAP = glycerone phosphate(2-)
  Triosephosphate isomerase = any of GQ55_2G335500, GQ55_5G096300
Follows, from another pathway: Fructose 1,6-bisphosphate <=> dihydroxyacetone phosphate + glyceraldehyde 3-phosphate [cytosol] (in Cytosolic glycolysis)
Followed by: step 9

9. Fructose 1,6-bisphosphate <=> dihydroxyacetone phosphate + glyceraldehyde 3-phosphate
Reaction: DHAP + D-glyceraldehyde-3-phosphate -> D-Fructose 1,6-bisphosphate
Compartment: plastid stroma
Catalyst: fructose-bisphospate aldolase, fructose-bisphosphate aldolase activity (EC 4.1.2.13)
Where:
  D-Fructose 1,6-bisphosphate = beta-D-fructofuranose 1,6-bisphosphate(4-)
  fructose-bisphospate aldolase = any of GQ55_4G292900, GQ55_5G455000, GQ55_4G087700, Homologues of fructose-bisphospate aldolase (LOC_OS05G33380.1)
  Homologues of fructose-bisphospate aldolase (LOC_OS05G33380.1) = any of GQ55_1G179100, GQ55_5G050600
Follows, from another pathway: D-glyceraldehyde 3-phosphate + NAD+ + orthophosphate <=> 1,3-bisphospho-D-glycerate + NADH + H+ [cytosol] (in Cytosolic glycolysis)
Followed by: step 10

10. Fructose-bisphosphatase
Reaction: D-Fructose 1,6-bisphosphate + H2O -> Fru(6)P + Pi
Compartment: plastid stroma
Catalyst: fructose-1,6-bisphosphatase, fructose 1,6-bisphosphate 1-phosphatase activity (EC 3.1.3.11)
Where:
  Fru(6)P = D-fructofuranose 6-phosphate(2-)
  fructose-1,6-bisphosphatase = any of GQ55_9G529900, GQ55_4G055700
Follows, from another pathway: Fructose 1,6-bisphosphate <=> dihydroxyacetone phosphate + glyceraldehyde 3-phosphate [cytosol] (in Cytosolic glycolysis)
Followed by: step 11

11. Transketolase
Reaction: Fru(6)P + D-glyceraldehyde-3-phosphate -> D-xylulose-5-phosphate + D-erythrose-4-phosphate
Compartment: plastid stroma
Catalyst: transketolase, transketolase activity (EC 2.2.1.1)
Followed by: step 12

12. ribulose phosphate 3-epimerase
Reaction: D-xylulose-5-phosphate -> D-ribulose-5-phosphate
Compartment: plastid stroma
Catalyst: ribulose-phosphate 3-epimerase, D-ribulose-phosphate 3-epimerase activity (EC 5.1.3.1)
Where:
  ribulose-phosphate 3-epimerase = any of GQ55_2G313300, GQ55_9G598500
Followed by: step 4

Participating genes (27): GQ55_1G050200, GQ55_1G179100, GQ55_1G351800, GQ55_2G041500, GQ55_2G313300, GQ55_2G335500, GQ55_3G245500, GQ55_3G298400, GQ55_3G298600, GQ55_3G298700, GQ55_3G380700, GQ55_3G382100, GQ55_4G053100, GQ55_4G055700, GQ55_4G087700, GQ55_4G292900, GQ55_4G348900, GQ55_5G050600, GQ55_5G089200, GQ55_5G096300, GQ55_5G455000, GQ55_7G055200, GQ55_7G085800, GQ55_7G167700, GQ55_9G062000, GQ55_9G529900, GQ55_9G598500